Organism: Alkalilimnicola ehrlichii MLHE-1. Proteins placed by automatic annotation (unreviewed entries).

Sub-pathway: L-homocysteine from S-adenosyl-L-homocysteine
Step 1 of 1: adenosylhomocysteinase (EC 3.13.2.1). Genes: ahcY (Mlg_2263, Q0A6D2)
  S-adenosyl-L-homocysteine + H2O = L-homocysteine + adenosine [RHEA:21708]

Pathway: L-homocysteine biosynthesis (amino-acid biosynthesis) in Alkalilimnicola ehrlichii MLHE-1.
